# Prupe.3G019800 targets

Organism: Prunus persica
Source: PlantRegMap
Method: promoter scan with the factor's binding motif, no further support

Genes with the motif in their promoter (1192):
Prupe.3G146300, Prupe.1G161200, Prupe.5G172800, Prupe.8G167400, Prupe.6G018100, Prupe.3G154800, Prupe.7G237900, Prupe.1G395000, Prupe.5G007000, Prupe.2G050500, Prupe.5G158400, Prupe.8G054300, Prupe.1G167900, Prupe.6G069500, Prupe.8G081400, Prupe.2G222800, Prupe.6G137800, Prupe.1G531600, Prupe.8G139800, Prupe.4G211700, Prupe.1G058000, Prupe.8G023900, Prupe.8G227700, Prupe.3G254600, Prupe.1G309700,
Prupe.8G255200, Prupe.1G066000, Prupe.4G011300, Prupe.5G182800, Prupe.4G117200, Prupe.6G112300, Prupe.2G170600, Prupe.5G236600, Prupe.1G005500, Prupe.4G041300, Prupe.5G101900, Prupe.6G279400, Prupe.5G008700, Prupe.8G190200, Prupe.7G229000, Prupe.4G153400, Prupe.7G191400, Prupe.4G217000, Prupe.6G187600, Prupe.2G280800, Prupe.6G307300, Prupe.1G225800, Prupe.3G160400, Prupe.1G388700, Prupe.1G190900,
Prupe.1G264000, Prupe.7G096800, Prupe.6G186600, Prupe.7G182200, Prupe.5G144200, Prupe.3G213600, Prupe.3G067900, Prupe.1G091200, Prupe.2G059700, Prupe.4G033400, Prupe.6G216600, Prupe.8G201600, Prupe.6G352800, Prupe.8G050800, Prupe.1G231300, Prupe.7G023000, Prupe.1G429100, Prupe.5G023500, Prupe.7G126500, Prupe.5G197400, Prupe.8G050700, Prupe.7G270300, Prupe.6G148400, Prupe.8G024300, Prupe.6G360500,
Prupe.3G282300, Prupe.6G203800, Prupe.1G124000, Prupe.3G273800, Prupe.3G094900, Prupe.6G140800, Prupe.3G214800, Prupe.2G087400, Prupe.1G227800, Prupe.6G113000, Prupe.6G336200, Prupe.1G461700, Prupe.1G537600, Prupe.4G066200, Prupe.2G314000, Prupe.4G256100, Prupe.5G097800, Prupe.5G068900, Prupe.2G088400, Prupe.7G262500, Prupe.8G249100, Prupe.4G200100, Prupe.6G323000, Prupe.5G029600, Prupe.1G191600,
Prupe.8G259000, Prupe.1G138700, Prupe.2G142400, Prupe.3G310000, Prupe.1G006000, Prupe.3G273700, Prupe.1G018700, Prupe.1G024900, Prupe.2G262300, Prupe.6G338600, Prupe.1G531300, Prupe.4G204300, Prupe.6G171900, Prupe.7G261100, Prupe.8G133400, Prupe.1G188300, Prupe.1G254000, Prupe.7G167800, Prupe.1G342700, Prupe.6G167000, Prupe.8G142600, Prupe.1G236300, Prupe.1G570800, Prupe.3G005200, Prupe.7G149600,
Prupe.2G299800, Prupe.3G300700, Prupe.3G111500, Prupe.1G002300, Prupe.7G258700, Prupe.3G183600, Prupe.4G110900, Prupe.7G037300, Prupe.6G004700, Prupe.1G065700, Prupe.7G263700, Prupe.6G049900, Prupe.6G086000, Prupe.1G388600, Prupe.8G269700, Prupe.3G249200, Prupe.3G117600, Prupe.3G080200, Prupe.1G246900, Prupe.8G213600, Prupe.6G224200, Prupe.5G032600, Prupe.3G167100, Prupe.8G026700, Prupe.1G269800,
Prupe.3G279700, Prupe.3G198700, Prupe.4G084200, Prupe.3G143900, Prupe.1G536000, Prupe.5G004800, Prupe.1G507300, Prupe.7G055500, Prupe.5G119600, Prupe.1G157600, Prupe.1G167300, Prupe.6G118000, Prupe.8G143900, Prupe.3G130100, Prupe.8G229400, Prupe.7G140200, Prupe.1G336500, Prupe.2G085900, Prupe.4G117000, Prupe.6G148300, Prupe.2G027300, Prupe.5G132800, Prupe.1G265300, Prupe.8G193100, Prupe.6G218700,
Prupe.2G223300, Prupe.5G073900, Prupe.6G050900, Prupe.7G257100, Prupe.8G192600, Prupe.3G249700, Prupe.7G178900, Prupe.5G092500, Prupe.7G142500, Prupe.1G090600, Prupe.3G296500, Prupe.2G097700, Prupe.5G243900, Prupe.7G232200, Prupe.6G227500, Prupe.2G320700, Prupe.1G402000, Prupe.1G133300, Prupe.2G218200, Prupe.6G016900, Prupe.5G006900, Prupe.1G570200, Prupe.7G202600, Prupe.8G084500, Prupe.5G119200,
Prupe.2G278900, Prupe.6G008500, Prupe.8G223600, Prupe.1G145800, Prupe.7G162100, Prupe.3G313900, Prupe.3G196700, Prupe.7G226100, Prupe.3G313500, Prupe.1G049500, Prupe.3G111200, Prupe.8G046600, Prupe.7G124500, Prupe.4G247700, Prupe.1G278600, Prupe.1G498700, Prupe.6G233200, Prupe.1G291000, Prupe.1G401500, Prupe.1G432000, Prupe.4G083300, Prupe.4G188400, Prupe.2G241000, Prupe.7G111600, Prupe.3G075100,
Prupe.7G002300, Prupe.2G205000, Prupe.1G298200, Prupe.8G028300, Prupe.5G002800, Prupe.1G270300, Prupe.6G216900, Prupe.6G339300, Prupe.1G197400, Prupe.2G070400, Prupe.6G177500, Prupe.3G223100, Prupe.8G116500, Prupe.4G227000, Prupe.7G160000, Prupe.7G267600, Prupe.1G587700, Prupe.6G074500, Prupe.4G060100, Prupe.2G120200, Prupe.1G127200, Prupe.6G215200, Prupe.5G158800, Prupe.5G098100, Prupe.5G203200,
Prupe.1G206100, Prupe.6G315400, Prupe.6G358200, Prupe.4G082500, Prupe.3G304300, Prupe.1G282300, Prupe.7G206800, Prupe.8G088300, Prupe.7G127800, Prupe.8G257200, Prupe.7G181700, Prupe.2G253900, Prupe.6G001400, Prupe.7G124300, Prupe.3G163500, Prupe.7G139800, Prupe.7G058400, Prupe.6G087600, Prupe.6G315600, Prupe.4G006300, Prupe.2G083000, Prupe.1G284100, Prupe.8G077900, Prupe.3G139900, Prupe.8G110200,
Prupe.1G099100, Prupe.6G363300, Prupe.4G256500, Prupe.6G006200, Prupe.2G205700, Prupe.4G117900, Prupe.8G010000, Prupe.6G182000, Prupe.1G402600, Prupe.7G002600, Prupe.7G182500, Prupe.1G311500, Prupe.6G267500, Prupe.2G144100, Prupe.1G188200, Prupe.8G083600, Prupe.4G268500, Prupe.1G469300, Prupe.2G326500, Prupe.5G143500, Prupe.5G085600, Prupe.7G230200, Prupe.1G016800, Prupe.8G237700, Prupe.5G062500,
Prupe.5G119700, Prupe.6G275700, Prupe.1G181000, Prupe.8G150800, Prupe.5G119900, Prupe.6G353200, Prupe.6G187100, Prupe.1G412200, Prupe.2G212800, Prupe.1G433900, Prupe.1G057000, Prupe.4G110500, Prupe.2G115300, Prupe.1G580900, Prupe.4G076900, Prupe.8G083000, Prupe.2G311800, Prupe.4G120800, Prupe.8G030000, Prupe.2G111900, Prupe.1G572000, Prupe.8G244000, Prupe.7G162200, Prupe.1G539800, Prupe.1G082000,
Prupe.1G401600, Prupe.1G329700, Prupe.4G270800, Prupe.1G317200, Prupe.7G190700, Prupe.6G357000, Prupe.1G493700, Prupe.4G102300, Prupe.1G533800, Prupe.3G029900, Prupe.5G048000, Prupe.8G174100, Prupe.1G583200, Prupe.7G086800, Prupe.7G050400, Prupe.4G184200, Prupe.7G020000, Prupe.1G499800, Prupe.8G025700, Prupe.7G046200, Prupe.6G256800, Prupe.4G277400, Prupe.5G021700, Prupe.6G078300, Prupe.2G046900,
Prupe.8G147800, Prupe.3G034800, Prupe.1G098300, Prupe.2G280000, Prupe.1G236400, Prupe.8G035100, Prupe.6G098200, Prupe.8G264400, Prupe.6G075400, Prupe.4G087000, Prupe.6G089700, Prupe.4G008700, Prupe.1G173100, Prupe.7G229600, Prupe.7G249700, Prupe.8G120400, Prupe.1G127700, Prupe.1G383100, Prupe.2G244000, Prupe.3G159000, Prupe.8G205300, Prupe.2G007900, Prupe.1G521400, Prupe.4G069300, Prupe.1G428700,
Prupe.5G022500, Prupe.1G479400, Prupe.1G159800, Prupe.1G091400, Prupe.7G134400, Prupe.5G038600, Prupe.6G353800, Prupe.5G124200, Prupe.2G211100, Prupe.5G222300, Prupe.2G110900, Prupe.1G518500, Prupe.1G542600, Prupe.7G167500, Prupe.5G130200, Prupe.6G000200, Prupe.1G021500, Prupe.8G227800, Prupe.4G102400, Prupe.8G086400, Prupe.6G133000, Prupe.4G279500, Prupe.1G560700, Prupe.6G340000, Prupe.8G134100,
Prupe.1G242000, Prupe.1G204900, Prupe.8G158100, Prupe.2G097100, Prupe.6G008600, Prupe.6G319800, Prupe.6G098700, Prupe.5G197300, Prupe.3G012500, Prupe.7G270900, Prupe.1G420500, Prupe.1G057400, Prupe.4G158000, Prupe.6G197000, Prupe.5G107100, Prupe.7G029000, Prupe.3G040500, Prupe.3G011900, Prupe.1G428500, Prupe.7G003700, Prupe.2G307300, Prupe.3G048700, Prupe.6G096600, Prupe.8G012900, Prupe.8G264500,
Prupe.4G095900, Prupe.2G117900, Prupe.1G286800, Prupe.4G136100, Prupe.8G017300, Prupe.6G262900, Prupe.6G275100, Prupe.7G139000, Prupe.3G049300, Prupe.5G011000, Prupe.6G039300, Prupe.6G364100, Prupe.2G254700, Prupe.1G253200, Prupe.7G024000, Prupe.1G247900, Prupe.1G354600, Prupe.1G272800, Prupe.8G214700, Prupe.6G094400, Prupe.6G362300, Prupe.1G465500, Prupe.1G541700, Prupe.6G195000, Prupe.1G274700,
Prupe.8G062900, Prupe.7G233700, Prupe.1G377500, Prupe.5G049400, Prupe.1G222700, Prupe.6G099700, Prupe.1G005900, Prupe.3G126200, Prupe.1G524000, Prupe.1G373600, Prupe.1G561300, Prupe.2G286600, Prupe.7G253100, Prupe.5G129800, Prupe.1G315500, Prupe.1G212700, Prupe.6G362000, Prupe.8G201500, Prupe.5G224700, Prupe.2G137200, Prupe.8G105200, Prupe.2G015000, Prupe.7G107900, Prupe.4G282400, Prupe.7G019600,
Prupe.4G248300, Prupe.8G239900, Prupe.2G002300, Prupe.1G056900, Prupe.6G059700, Prupe.6G328100, Prupe.2G189600, Prupe.3G060400, Prupe.6G137900, Prupe.2G194100, Prupe.8G078000, Prupe.1G377300, Prupe.6G078400, Prupe.1G347700, Prupe.1G012800, Prupe.7G000100, Prupe.5G246300, Prupe.4G088200, Prupe.3G193500, Prupe.3G230900, Prupe.6G358300, Prupe.1G138200, Prupe.4G192500, Prupe.1G364700, Prupe.4G066500,
Prupe.6G353300, Prupe.6G036500, Prupe.1G574500, Prupe.1G474700, Prupe.2G219900, Prupe.8G014900, Prupe.1G498300, Prupe.1G394000, Prupe.3G032500, Prupe.7G008800, Prupe.7G103000, Prupe.1G585300, Prupe.2G044900, Prupe.1G049800, Prupe.3G061800, Prupe.5G178700, Prupe.7G228500, Prupe.1G242100, Prupe.7G024400, Prupe.3G126500, Prupe.7G059200, Prupe.1G482300, Prupe.8G017200, Prupe.3G252200, Prupe.1G239100,
Prupe.3G070300, Prupe.6G036100, Prupe.3G256900, Prupe.7G114000, Prupe.1G298100, Prupe.5G222900, Prupe.8G111800, Prupe.3G065400, Prupe.1G294300, Prupe.7G221000, Prupe.8G061700, Prupe.3G238100, Prupe.7G094500, Prupe.6G042400, Prupe.3G072300, Prupe.7G008700, Prupe.1G006400, Prupe.8G026500, Prupe.2G270300, Prupe.8G081800, Prupe.6G251400, Prupe.3G107800, Prupe.3G257000, Prupe.5G034700, Prupe.5G158900,
Prupe.6G298900, Prupe.3G308300, Prupe.8G010200, Prupe.6G168500, Prupe.6G177700, Prupe.2G096500, Prupe.8G027800, Prupe.7G082400, Prupe.1G478100, Prupe.7G260200, Prupe.7G221700, Prupe.1G309400, Prupe.3G268300, Prupe.8G029400, Prupe.7G191900, Prupe.2G272200, Prupe.2G260500, Prupe.7G220400, Prupe.7G264900, Prupe.7G102900, Prupe.6G361400, Prupe.7G068000, Prupe.5G208700, Prupe.6G166800, Prupe.8G095500,
Prupe.6G090500, Prupe.7G272000, Prupe.2G115400, Prupe.7G146700, Prupe.3G197700, Prupe.4G196000, Prupe.3G166800, Prupe.1G428800, Prupe.3G251700, Prupe.1G026800, Prupe.1G320900, Prupe.5G016100, Prupe.1G165200, Prupe.7G246500, Prupe.1G330800, Prupe.1G355700, Prupe.6G112800, Prupe.1G160400, Prupe.3G126100, Prupe.5G025800, Prupe.1G378100, Prupe.1G354200, Prupe.3G102500, Prupe.1G557100, Prupe.6G328200,
Prupe.2G262700, Prupe.8G119800, Prupe.1G197300, Prupe.5G238500, Prupe.6G126000, Prupe.6G161600, Prupe.7G051500, Prupe.7G017000, Prupe.2G261700, Prupe.5G241400, Prupe.1G387000, Prupe.7G115100, Prupe.5G078600, Prupe.2G300600, Prupe.1G478200, Prupe.1G356400, Prupe.8G112000, Prupe.6G284600, Prupe.6G244700, Prupe.4G242700, Prupe.2G245600, Prupe.2G284900, Prupe.7G258800, Prupe.2G115600, Prupe.2G100300,
Prupe.8G169900, Prupe.1G383000, Prupe.3G147900, Prupe.1G167600, Prupe.4G106200, Prupe.5G186200, Prupe.2G010100, Prupe.1G583600, Prupe.1G270900, Prupe.3G222300, Prupe.8G190400, Prupe.8G163700, Prupe.7G267200, Prupe.4G052400, Prupe.7G250700, Prupe.7G173500, Prupe.1G231700, Prupe.4G071700, Prupe.3G309800, Prupe.4G282200, Prupe.1G000400, Prupe.8G252300, Prupe.1G272500, Prupe.4G264500, Prupe.2G040500,
Prupe.2G233900, Prupe.4G205900, Prupe.5G066300, Prupe.1G154800, Prupe.2G317100, Prupe.1G520900, Prupe.8G126900, Prupe.8G130900, Prupe.3G077100, Prupe.3G293100, Prupe.7G263600, Prupe.5G049700, Prupe.4G075700, Prupe.1G355100, Prupe.2G095900, Prupe.6G339400, Prupe.6G088100, Prupe.5G068800, Prupe.6G059300, Prupe.1G320500, Prupe.8G015600, Prupe.1G137500, Prupe.7G091700, Prupe.7G048200, Prupe.1G282500,
Prupe.8G150900, Prupe.2G091200, Prupe.4G186100, Prupe.8G147700, Prupe.6G116200, Prupe.2G191700, Prupe.4G169000, Prupe.1G566300, Prupe.6G202400, Prupe.6G164200, Prupe.4G076700, Prupe.4G032400, Prupe.3G238400, Prupe.5G072100, Prupe.7G040500, Prupe.1G142700, Prupe.8G051600, Prupe.3G229400, Prupe.6G093300, Prupe.2G258400, Prupe.6G090600, Prupe.1G296000, Prupe.7G061200, Prupe.7G224000, Prupe.2G327700,
Prupe.8G201900, Prupe.7G053500, Prupe.4G074000, Prupe.2G135400, Prupe.7G015100, Prupe.2G254500, Prupe.4G223300, Prupe.5G034100, Prupe.1G336000, Prupe.2G027500, Prupe.3G176800, Prupe.1G190800, Prupe.2G249600, Prupe.4G173300, Prupe.7G100100, Prupe.2G177700, Prupe.1G051300, Prupe.1G272700, Prupe.1G065300, Prupe.6G213600, Prupe.6G182100, Prupe.3G124400, Prupe.7G261700, Prupe.4G186000, Prupe.1G050300,
Prupe.3G288100, Prupe.1G561600, Prupe.1G515300, Prupe.5G234000, Prupe.6G272200, Prupe.2G287600, Prupe.4G224700, Prupe.5G128600, Prupe.2G095700, Prupe.1G374800, Prupe.7G229200, Prupe.8G173700, Prupe.8G258900, Prupe.8G016500, Prupe.6G029900, Prupe.2G219800, Prupe.2G069700, Prupe.6G176400, Prupe.6G026200, Prupe.1G200300, Prupe.1G176300, Prupe.1G536500, Prupe.1G268400, Prupe.2G327900, Prupe.8G029800,
Prupe.6G038600, Prupe.6G004300, Prupe.6G247600, Prupe.7G184200, Prupe.5G244200, Prupe.6G294200, Prupe.1G030900, Prupe.6G232300, Prupe.2G154300, Prupe.8G153500, Prupe.3G291200, Prupe.3G108800, Prupe.6G095800, Prupe.1G518600, Prupe.4G008100, Prupe.4G236200, Prupe.1G557000, Prupe.3G042300, Prupe.3G060600, Prupe.1G570900, Prupe.5G010100, Prupe.5G176200, Prupe.6G225200, Prupe.7G181100, Prupe.2G072000,
Prupe.5G056000, Prupe.5G203100, Prupe.4G045200, Prupe.1G215200, Prupe.6G062400, Prupe.1G295200, Prupe.3G249100, Prupe.6G306200, Prupe.7G174500, Prupe.7G193900, Prupe.8G090600, Prupe.4G183700, Prupe.7G159800, Prupe.6G201400, Prupe.8G216000, Prupe.7G204200, Prupe.8G030100, Prupe.3G218800, Prupe.1G084000, Prupe.6G009600, Prupe.6G309200, Prupe.6G363000, Prupe.3G213800, Prupe.4G245800, Prupe.7G061900,
Prupe.3G062800, Prupe.8G248400, Prupe.6G278700, Prupe.7G120100, Prupe.7G126000, Prupe.7G173600, Prupe.8G111400, Prupe.8G177200, Prupe.2G143300, Prupe.6G161800, Prupe.3G179000, Prupe.3G043700, Prupe.6G341800, Prupe.4G280100, Prupe.2G140500, Prupe.6G175300, Prupe.6G314000, Prupe.4G060800, Prupe.4G239300, Prupe.2G173300, Prupe.3G254800, Prupe.2G218400, Prupe.2G097500, Prupe.1G493900, Prupe.8G250300,
Prupe.4G023300, Prupe.2G325500, Prupe.2G133400, Prupe.4G094000, Prupe.5G107200, Prupe.6G169400, Prupe.3G186500, Prupe.3G278000, Prupe.2G310600, Prupe.3G127200, Prupe.6G066100, Prupe.4G080200, Prupe.1G053800, Prupe.6G086100, Prupe.8G061200, Prupe.8G115400, Prupe.1G203000, Prupe.6G356700, Prupe.6G199700, Prupe.6G304900, Prupe.1G162600, Prupe.1G146800, Prupe.5G064500, Prupe.6G226700, Prupe.2G253500,
Prupe.2G006100, Prupe.3G141900, Prupe.5G057800, Prupe.2G246800, Prupe.7G024200, Prupe.2G082500, Prupe.1G325200, Prupe.6G361500, Prupe.7G174200, Prupe.2G203900, Prupe.7G169600, Prupe.3G163900, Prupe.5G199400, Prupe.1G405900, Prupe.1G144000, Prupe.2G157900, Prupe.7G062100, Prupe.1G080200, Prupe.2G280600, Prupe.7G041600, Prupe.7G111700, Prupe.2G265700, Prupe.2G025500, Prupe.2G033300, Prupe.3G142400,
Prupe.2G162900, Prupe.3G285900, Prupe.3G303300, Prupe.7G194500, Prupe.3G187700, Prupe.6G239500, Prupe.8G181500, Prupe.6G182300, Prupe.6G245700, Prupe.7G027800, Prupe.4G150000, Prupe.5G237900, Prupe.7G125800, Prupe.7G268600, Prupe.1G366200, Prupe.2G205300, Prupe.2G094800, Prupe.7G031100, Prupe.7G063100, Prupe.4G284800, Prupe.6G201800, Prupe.8G149300, Prupe.8G231800, Prupe.7G267700, Prupe.6G152500,
Prupe.1G464400, Prupe.4G030400, Prupe.1G430000, Prupe.3G294300, Prupe.7G039400, Prupe.5G147300, Prupe.1G461300, Prupe.6G222600, Prupe.8G169000, Prupe.3G251200, Prupe.1G159600, Prupe.2G131500, Prupe.3G066100, Prupe.4G088400, Prupe.8G271300, Prupe.1G531400, Prupe.1G165600, Prupe.1G183200, Prupe.8G264100, Prupe.1G011700, Prupe.6G199600, Prupe.3G030800, Prupe.1G400700, Prupe.2G011300, Prupe.2G262600,
Prupe.5G050200, Prupe.7G256800, Prupe.8G030800, Prupe.1G379600, Prupe.1G481400, Prupe.1G515600, Prupe.1G287900, Prupe.1G535100, Prupe.1G459300, Prupe.4G116900, Prupe.5G224400, Prupe.2G162800, Prupe.2G250300, Prupe.1G181100, Prupe.6G204200, Prupe.7G188500, Prupe.1G215700, Prupe.8G174200, Prupe.4G003200, Prupe.4G249700, Prupe.6G308700, Prupe.7G046700, Prupe.1G527400, Prupe.1G223800, Prupe.3G061700,
Prupe.7G020700, Prupe.4G045600, Prupe.3G148300, Prupe.2G048900, Prupe.5G143400, Prupe.5G188300, Prupe.3G127300, Prupe.3G313400, Prupe.6G091700, Prupe.1G191700, Prupe.3G296600, Prupe.3G165900, Prupe.7G240900, Prupe.7G008200, Prupe.I003000, Prupe.7G002900, Prupe.3G189100, Prupe.1G330900, Prupe.3G135800, Prupe.1G321000, Prupe.6G095100, Prupe.3G143300, Prupe.2G295700, Prupe.2G128700, Prupe.1G068800,
Prupe.7G121900, Prupe.5G147200, Prupe.2G233000, Prupe.7G186400, Prupe.6G253800, Prupe.8G227400, Prupe.3G222500, Prupe.5G172400, Prupe.4G011600, Prupe.4G171600, Prupe.8G269500, Prupe.7G027100, Prupe.7G155400, Prupe.5G049800, Prupe.6G116400, Prupe.8G021200, Prupe.1G552400, Prupe.8G114000, Prupe.3G263900, Prupe.6G286700, Prupe.1G163200, Prupe.4G048700, Prupe.6G005000, Prupe.7G083100, Prupe.5G224500,
Prupe.3G252700, Prupe.6G142500, Prupe.2G189100, Prupe.1G329600, Prupe.1G332900, Prupe.5G171700, Prupe.8G147900, Prupe.4G201200, Prupe.6G355100, Prupe.3G205500, Prupe.7G078100, Prupe.8G272000, Prupe.8G170900, Prupe.5G119500, Prupe.1G001600, Prupe.2G040400, Prupe.1G444200, Prupe.1G220000, Prupe.4G038700, Prupe.2G112300, Prupe.7G051300, Prupe.5G228300, Prupe.1G331300, Prupe.3G093700, Prupe.3G295600,
Prupe.8G111200, Prupe.1G179600, Prupe.5G177500, Prupe.2G125000, Prupe.5G237000, Prupe.4G196600, Prupe.8G220900, Prupe.1G491900, Prupe.8G094600, Prupe.7G102500, Prupe.1G316600, Prupe.2G096600, Prupe.6G353400, Prupe.1G063000, Prupe.3G001800, Prupe.5G244100, Prupe.8G142300, Prupe.1G563100, Prupe.1G573800, Prupe.3G063300, Prupe.8G011800, Prupe.8G057200, Prupe.5G124300, Prupe.8G087000, Prupe.7G205200,
Prupe.3G281800, Prupe.1G469100, Prupe.2G189800, Prupe.7G143900, Prupe.5G070800, Prupe.3G217700, Prupe.3G304500, Prupe.1G228100, Prupe.3G266000, Prupe.3G226800, Prupe.1G262800, Prupe.2G314600, Prupe.3G167000, Prupe.2G034900, Prupe.4G172100, Prupe.6G010300, Prupe.5G132600, Prupe.2G149600, Prupe.6G248600, Prupe.1G309500, Prupe.2G282000, Prupe.3G078600, Prupe.1G513900, Prupe.1G276600, Prupe.1G350800,
Prupe.8G261000, Prupe.3G278600, Prupe.1G158400, Prupe.2G226300, Prupe.5G223800, Prupe.3G277900, Prupe.8G142900, Prupe.4G006200, Prupe.2G276200, Prupe.1G586200, Prupe.1G149000, Prupe.5G125700, Prupe.5G128300, Prupe.7G139900, Prupe.8G001600, Prupe.2G082200, Prupe.6G028200, Prupe.2G189900, Prupe.5G225600, Prupe.3G219000, Prupe.7G081100, Prupe.8G090300, Prupe.7G082300, Prupe.2G103500, Prupe.6G092300,
Prupe.1G005600, Prupe.7G246700, Prupe.3G266700, Prupe.8G113700, Prupe.6G084900, Prupe.7G108800, Prupe.5G029500, Prupe.8G072100, Prupe.7G077000, Prupe.5G175200, Prupe.1G166000, Prupe.1G280300, Prupe.6G134500, Prupe.3G221000, Prupe.2G092100, Prupe.8G197700, Prupe.6G331500, Prupe.2G141200, Prupe.6G072900, Prupe.6G324300, Prupe.4G278100, Prupe.6G195300, Prupe.1G462300, Prupe.3G309300, Prupe.6G108800,
Prupe.4G065600, Prupe.6G227800, Prupe.8G245000, Prupe.1G480900, Prupe.5G202100, Prupe.1G517200, Prupe.8G056600, Prupe.4G183200, Prupe.4G003800, Prupe.8G226800, Prupe.1G347600, Prupe.1G019600, Prupe.1G322700, Prupe.1G139800, Prupe.6G122500, Prupe.6G110800, Prupe.3G273900, Prupe.6G028500, Prupe.2G328000, Prupe.8G241300, Prupe.8G112300, Prupe.1G003000, Prupe.5G144100, Prupe.2G070900, Prupe.2G312600,
Prupe.3G003100, Prupe.2G248400, Prupe.1G165100, Prupe.2G060800, Prupe.6G220500, Prupe.5G006800, Prupe.4G047200, Prupe.7G029200, Prupe.7G229700, Prupe.8G120500, Prupe.6G260500, Prupe.8G062100, Prupe.1G005800, Prupe.7G084500, Prupe.6G245300, Prupe.8G144900, Prupe.6G346600, Prupe.2G196900, Prupe.3G000500, Prupe.7G106000, Prupe.2G155200, Prupe.2G131600, Prupe.8G207800, Prupe.5G130300, Prupe.1G295800,
Prupe.3G274300, Prupe.6G124500, Prupe.8G229300, Prupe.2G319100, Prupe.8G039800, Prupe.7G201800, Prupe.1G026700, Prupe.6G027300, Prupe.1G524600, Prupe.3G277400, Prupe.8G193700, Prupe.4G059100, Prupe.1G460000, Prupe.1G455100, Prupe.1G167800, Prupe.7G139200, Prupe.1G198400
